D-gluconate degradation in Molossus molossus

Class: Carbohydrate acid metabolism. Proteins placed by automatic annotation (unreviewed entries).

Member: gluconokinase (EC 2.7.1.12). Genes: HJG59_006606 (A0A7J8EDR3)
  D-gluconate + ATP = 6-phospho-D-gluconate + ADP + H(+) [RHEA:19433]
